Thiamine diphosphate biosynthesis in Hespellia stercorisuis DSM 15480

Class: Cofactor biosynthesis. Proteins placed by automatic annotation (unreviewed entries).

Sub-pathway: 4-methyl-5-(2-phosphoethyl)-thiazole from 5-(2-hydroxyethyl)-4-methylthiazole
Step 1 of 1: hydroxyethylthiazole kinase (EC 2.7.1.50). Genes: thiM (SAMN02745243_00372, A0A1M6IKB9)
  5-(2-hydroxyethyl)-4-methylthiazole + ATP = 4-methyl-5-(2-phosphooxyethyl)-thiazole + ADP + H(+) [RHEA:24212]

Sub-pathway: thiamine phosphate from 4-amino-2-methyl-5-diphosphomethylpyrimidine and 4-methyl-5-(2-phosphoethyl)-thiazole
Step 1 of 1: thiamine phosphate synthase (EC 2.5.1.3). Genes: thiE (SAMN02745243_00371, A0A1M6IK51)
  2-(2-carboxy-4-methylthiazol-5-yl)ethyl phosphate + 4-amino-2-methyl-5-(diphosphooxymethyl)pyrimidine + 2 H(+) = thiamine phosphate + CO2 + diphosphate [RHEA:47848]
  4-methyl-5-(2-phosphooxyethyl)-thiazole + 4-amino-2-methyl-5-(diphosphooxymethyl)pyrimidine + H(+) = thiamine phosphate + diphosphate [RHEA:22328]
  2-[(2R,5Z)-2-carboxy-4-methylthiazol-5(2H)-ylidene]ethyl phosphate + 4-amino-2-methyl-5-(diphosphooxymethyl)pyrimidine + 2 H(+) = thiamine phosphate + CO2 + diphosphate [RHEA:47844]

Not placed at a step:
Member: tRNA uracil 4-sulfurtransferase (EC 2.8.1.4). Genes: thiI (SAMN02745243_03271, A0A1M6TMV0)
  [ThiI sulfur-carrier protein]-S-sulfanyl-L-cysteine + a uridine in tRNA + 2 reduced [2Fe-2S]-[ferredoxin] + ATP + H(+) = [ThiI sulfur-carrier protein]-L-cysteine + a 4-thiouridine in tRNA + 2 oxidized [2Fe-2S]-[ferredoxin] + AMP + diphosphate [RHEA:24176]
  [ThiS sulfur-carrier protein]-C-terminal Gly-Gly-AMP + S-sulfanyl-L-cysteinyl-[cysteine desulfurase] + AH2 = [ThiS sulfur-carrier protein]-C-terminal-Gly-aminoethanethioate + L-cysteinyl-[cysteine desulfurase] + A + AMP + 2 H(+) [RHEA:43340]
Member: phosphomethylpyrimidine synthase (EC 4.1.99.17). Genes: thiC (SAMN02745243_00885, A0A1M6KCB3)
  5-amino-1-(5-phospho-beta-D-ribosyl)imidazole + S-adenosyl-L-methionine = 4-amino-2-methyl-5-(phosphooxymethyl)pyrimidine + CO + 5'-deoxyadenosine + formate + L-methionine + 3 H(+) [RHEA:24840]
Member: thiazole synthase (EC 2.8.1.10). Genes: thiG (SAMN02745243_02571, A0A1M6QZ55)
  [ThiS sulfur-carrier protein]-C-terminal-Gly-aminoethanethioate + 2-iminoacetate + 1-deoxy-D-xylulose 5-phosphate = [ThiS sulfur-carrier protein]-C-terminal Gly-Gly + 2-[(2R,5Z)-2-carboxy-4-methylthiazol-5(2H)-ylidene]ethyl phosphate + 2 H2O + H(+) [RHEA:26297]
